Organism: Chlamydomonas reinhardtii
Source: MapMan bin assignment (MapMan 3, JGI v5.5)

Subgroup 1 (1):
CHLRE_12g532050v5

MapMan bin: protein > postranslational modification > kinase > receptor like cytoplasmatic kinase IX;protein > postranslational modification > kinase
Parent bin: protein > postranslational modification > kinase > receptor like cytoplasmatic kinase IX;protein > postranslational modification
Child terms with annotated genes: protein > postranslational modification > kinase > receptor like cytoplasmatic kinase IX;protein > postranslational modification > kinase > receptor like cytoplasmatic kinase VII;protein (1)
